A KEGG organism pathway
Organism: Neogale vison (American mink) (Eukaryotes > Animals > Mammals > Carnivora)
The steps and any description are KEGG's general ones. This genome's genes are matched to them by orthology.

Reactions
* OPC8-CoA => trans-2-Enoyl-OPC8-CoA. OPC8-CoA + FAD <=> trans-2-Enoyl-OPC8-CoA + FADH2 (R07888, EC 1.3.3.6). Catalysed by acyl-CoA oxidase: ACOX1 (122905967), ACOX3 (122919084).
* 3-Oxo-OPC8-CoA => OPC6-CoA. OPC6-CoA + Acetyl-CoA <=> CoA + 3-Oxo-OPC8-CoA (R07891, EC 2.3.1.16). Catalysed by acetyl-CoA acyltransferase 1: ACAA1 (122909080).
* OPC6-CoA => trans-2-Enoyl-OPC6-CoA. OPC6-CoA + FAD <=> trans-2-Enoyl-OPC6-CoA + FADH2 (R07892, EC 1.3.3.6). Catalysed by acyl-CoA oxidase: ACOX1, ACOX3.
* 3-Oxo-OPC6-CoA => OPC4-CoA. OPC4-CoA + Acetyl-CoA <=> CoA + 3-Oxo-OPC6-CoA (R07895, EC 2.3.1.16). Catalysed by acetyl-CoA acyltransferase 1: ACAA1.
* OPC4-CoA => trans-2-Enoyl-OPC4-CoA. OPC4-CoA + FAD <=> trans-2-Enoyl-OPC4-CoA + FADH2 (R07896, EC 1.3.3.6). Catalysed by acyl-CoA oxidase: ACOX1, ACOX3.
* 3-Oxo-OPC4-CoA => (+)-7-Isojasmonic acid CoA. (+)-7-Isojasmonic acid CoA + Acetyl-CoA <=> CoA + 3-Oxo-OPC4-CoA (R07899, EC 2.3.1.16). Catalysed by acetyl-CoA acyltransferase 1: ACAA1.
* (9Z,12Z,15Z)-Octadecatrienoic acid => Stearidonic acid. (9Z,12Z,15Z)-Octadecatrienoic acid + Reduced acceptor + Oxygen <=> Stearidonic acid + Acceptor + 2 H2O (R07861, EC 1.14.19.-). Catalysed by acyl-CoA 6-desaturase (Delta-6 desaturase): FADS2 (122912990).
* Phosphatidylcholine => (9Z,12Z,15Z)-Octadecatrienoic acid. Phosphatidylcholine + H2O <=> 1-Acyl-sn-glycero-3-phosphocholine + (9Z,12Z,15Z)-Octadecatrienoic acid (R07859, EC 3.1.1.4). Catalysed by secretory phospholipase A2: PLA2G12A (122889270), 122895696, 122898593, PLA2G5 (122898594), PLA2G2D (122898595), PLA2G2F (122898597), PLA2G2C (122899527), PLA2G12B (122900784), PLA2G1B (122902048), PLA2G3 (122903246); phospholipase B1, membrane-associated: PLB1 (122915198); cytosolic phospholipase A2: PLA2G4F (122892878), PLA2G4E (122893816), PLA2G4D (122893817), PLA2G4B (122894305), PLA2G4A (122918634); calcium-independent phospholipase A2: PLA2G6 (122892626); HRAS-like suppressor 3: 122913037, 122913038.
* Phosphatidylcholine => (9Z,12Z,15Z)-Octadecatrienoic acid. Phosphatidylcholine + H2O <=> 2-Acyl-sn-glycero-3-phosphocholine + (9Z,12Z,15Z)-Octadecatrienoic acid (R07860, EC 3.1.1.32). Catalysed by HRAS-like suppressor 3: 122913037, 122913038.

This pathway is alpha-Linolenic acid metabolism - Neogale vison (American mink).
KEGG pathway nvs00592
Class: Metabolism > Lipid metabolism
